1544413.3 (emmamglass/ProbioticsAndWomensHealth): Valine, leucine and isoleucine biosynthesis
Organism: Corynebacterium lowii
17 reactions and 9 genes.
The model file names no subsystems; reactions are grouped by the subsystem or pathway that their identifiers have in BiGG, VMH, KEGG or MetaCyc, so a group may be only a fragment of its pathway.
The model names genes by KEGG entries, such as cuv:CUREI_05330. These are probably homologs, not this organism's own genes.

1. (R)-2,3-Dihydroxy-3-methylbutanoate:NADP+ oxidoreductase (rxn31783_c), EC 1.1.1.86
   NADP + 2,3-Dihydroxy-isovalerate ⇌ NADPH + H+ + 2-Oxo-3-hydroxyisovalerate  (cytosol)
   Genes: cuv:CUREI_05330

2. (S)-2-Acetolactate methylmutase (rxn32500_c), EC 1.1.1.86, 5.4.99.3
   (2S)-2-hydroxy-2-methyl-3-oxobutanoate ⇌ 2-Oxo-3-hydroxyisovalerate  (cytosol)
   Genes: cuv:CUREI_05330

3. (R)-2,3-Dihydroxy-3-methylpentanoate:NADP+ oxidoreductase (rxn31982_c), EC 1.1.1.86
   2,3-Dihydroxy-3-methylvalerate + NADP ⇌ NADPH + H+ + (R)-3-Hydroxy-3-methyl-2-oxopentanoate  (cytosol)
   Genes: cuv:CUREI_05330

4. (S)-2-Aceto-2-hydroxybutanoate:NADP+ oxidoreductase (isomerizing) (rxn32798_c), EC 1.1.1.86, 5.4.99.3
   2-Aceto-2-hydroxybutanoate ⇌ (R)-3-Hydroxy-3-methyl-2-oxopentanoate  (cytosol)
   Genes: cuv:CUREI_05330

5. (S)-2-acetolactate pyruvate-lyase (carboxylating) (rxn30334_c), EC 2.2.1.6, 4.1.3.18
   2 Pyruvate + H+ → CO2 + (2S)-2-hydroxy-2-methyl-3-oxobutanoate  (cytosol)
   Genes: cgt:cgR_1347 or ccn:H924_05900

6. (R)-2,3-Dihydroxy-3-methylbutanoate:NADP+ oxidoreductase (isomerizing) (rxn35351_c), EC 1.1.1.86
   (2S)-2-hydroxy-2-methyl-3-oxobutanoate + NADPH + H+ ⇌ (2R)-2,3-dihydroxy-3-methylbutanoate + NADP  (cytosol)
   Genes: cuv:CUREI_05330

7. (R)-2,3-Dihydroxy-3-methylbutanoate hydro-lyase (rxn35527_c), EC 4.2.1.9
   (2R)-2,3-dihydroxy-3-methylbutanoate → H2O + 3-Methyl-2-oxobutanoate  (cytosol)
   Genes: chn:A605_06450

8. 2-Isopropylmalate Synthase (rxn30151_c), EC 2.3.3.13, 4.1.3.12
   H2O + Acetyl-CoA + 3-Methyl-2-oxobutanoate → 2-Isopropylmalate + CoA + H+  (cytosol)
   Genes: cmin:NCTC10288_02360

9. Isopropylmalate Isomerase (rxn27543_c), EC 4.2.1.33
   2-Isopropylmalate ⇌ 2-Isopropylmaleate + H2O  (cytosol)
   Genes: chn:A605_06615 or cfk:CFRA_06500

10. Isopropylmalate Isomerase (rxn33015_c), EC 4.2.1.33
   3-Isopropylmalate ⇌ H2O + 2-Isopropylmaleate  (cytosol)
   Genes: chn:A605_06615 or cfk:CFRA_06500

11. Valine--Pyruvate Aminotransferase (rxn29946_c), EC 2.6.1.66
   L-Valine + Pyruvate ⇌ L-Alanine + 3-Methyl-2-oxobutanoate  (cytosol)
   Genes: cdx:CDES_12775

12. (2R,3S)-3-isopropylmalate:NAD+ oxidoreductase (rxn37956_c), EC 1.1.1.85
   3-Isopropylmalate + NAD ⇌ 2-isopropyl-3-oxosuccinate + NADH + H+  (cytosol)
   Genes: cstr:CBE89_07850

13. (R)-2-Methylmalate Hydro-Lyase (rxn32196_c), EC 4.2.1.35
   D-Citramalate ⇌ H2O + Citraconate  (cytosol)
   Genes: chn:A605_06615 or cfk:CFRA_06500

14. 2-methylmaleate hydratase (rxn33387_c)
   Citraconate + H2O ⇌ D-erythro-3-Methylmalate  (cytosol)
   Genes: chn:A605_06615 or cfk:CFRA_06500

15. (2R,3S)-3-methylmalate:NAD+ oxidoreductase (rxn32091_c), EC 1.1.1.85
   D-erythro-3-Methylmalate + NAD → NADH + CO2 + 2-Oxobutyrate  (cytosol)
   Genes: cstr:CBE89_07850

16. Acetolactate Synthase (rxn27667_c), EC 2.2.1.6
   Pyruvate + H+ + 2-Oxobutyrate ⇌ CO2 + 2-Aceto-2-hydroxybutanoate  (cytosol)
   Genes: cgt:cgR_1347 or ccn:H924_05900

17. Dihydroxy-Acid Dehydratase (rxn27818_c), EC 4.2.1.9
   2,3-Dihydroxy-3-methylvalerate → H2O + 3MOP  (cytosol)
   Genes: chn:A605_06450

Genes: cuv:CUREI_05330, cgt:cgR_1347, ccn:H924_05900, cmin:NCTC10288_02360, cstr:CBE89_07850, cdx:CDES_12775, chn:A605_06615, cfk:CFRA_06500, chn:A605_06450